Secondary metabolism > terpenoids > methylerythritol phosphate (MEP) pathway > 4-hydroxy-3-methylbut-2-enyl diphosphate synthase
Lotus japonicus, MapMan bin assignment (PLAZA 5.0)

Identifier: 9.1.2.7
Parent bin: Secondary metabolism > terpenoids > methylerythritol phosphate (MEP) pathway

Genes assigned to this bin (1):
- Lj3g0003128
